# Purine metabolism - Hoeflea alexandrii
KEGG pathway hoax00230
Organism: Hoeflea alexandrii (Prokaryotes > Bacteria > Alphaproteobacteria > Hoeflea)
Genes are placed on KEGG's reference pathway by orthology. The organism may not use every step.
Only part of this genome's gene assignments is listed here.
Class: Metabolism > Nucleotide metabolism

[De novo purine biosynthesis, PRPP + glutamine => IMP (module M00048, complete in this genome)]
Step 1: 5-Phospho-alpha-D-ribose 1-diphosphate + L-Glutamine => 5-Phosphoribosylamine. 5-Phosphoribosylamine + Diphosphate + L-Glutamate <=> L-Glutamine + 5-Phospho-alpha-D-ribose 1-diphosphate + H2O (R01072, EC 2.4.2.14). Catalysed by amidophosphoribosyltransferase: purF (ABWH89_11615).
Step 2: 5-Phosphoribosylamine => 5'-Phosphoribosylglycinamide. ATP + 5-Phosphoribosylamine + Glycine <=> ADP + Orthophosphate + 5'-Phosphoribosylglycinamide (R04144, EC 6.3.4.13). Catalysed by phosphoribosylamine---glycine ligase: purD (ABWH89_19815).
Step 3: 5'-Phosphoribosylglycinamide => 5'-Phosphoribosyl-N-formylglycinamide. 10-Formyltetrahydrofolate + 5'-Phosphoribosylglycinamide <=> Tetrahydrofolate + 5'-Phosphoribosyl-N-formylglycinamide (R04325, EC 2.1.2.2). Catalysed by phosphoribosylglycinamide formyltransferase 1: purN (ABWH89_17640).
Step 4: 5'-Phosphoribosyl-N-formylglycinamide => 2-(Formamido)-N1-(5'-phosphoribosyl)acetamidine. ATP + 5'-Phosphoribosyl-N-formylglycinamide + L-Glutamine + H2O <=> ADP + Orthophosphate + 2-(Formamido)-N1-(5'-phosphoribosyl)acetamidine + L-Glutamate (R04463, EC 6.3.5.3). Catalysed by phosphoribosylformylglycinamidine synthase subunit PurS: purS (ABWH89_13725); phosphoribosylformylglycinamidine synthase subunit PurQ / glutaminase: purQ (ABWH89_13720); phosphoribosylformylglycinamidine synthase subunit PurL: purL (ABWH89_13700).
Step 5: 2-(Formamido)-N1-(5'-phosphoribosyl)acetamidine => Aminoimidazole ribotide. ATP + 2-(Formamido)-N1-(5'-phosphoribosyl)acetamidine <=> ADP + Orthophosphate + Aminoimidazole ribotide (R04208, EC 6.3.3.1). Catalysed by phosphoribosylformylglycinamidine cyclo-ligase: purM (ABWH89_17635).
Step 6: Aminoimidazole ribotide => 5-Carboxyamino-1-(5-phospho-D-ribosyl)imidazole. Reaction R07404.
Step 7: 5-Carboxyamino-1-(5-phospho-D-ribosyl)imidazole <=> 1-(5-Phospho-D-ribosyl)-5-amino-4-imidazolecarboxylate. Reaction R07405.
Step 8: 1-(5-Phospho-D-ribosyl)-5-amino-4-imidazolecarboxylate <=> 1-(5'-Phosphoribosyl)-5-amino-4-(N-succinocarboxamide)-imidazole. ATP + 1-(5-Phospho-D-ribosyl)-5-amino-4-imidazolecarboxylate + L-Aspartate <=> ADP + Orthophosphate + 1-(5'-Phosphoribosyl)-5-amino-4-(N-succinocarboxamide)-imidazole (R04591, EC 6.3.2.6). Catalysed by phosphoribosylaminoimidazole-succinocarboxamide synthase: purC (ABWH89_13730).
Step 9: 1-(5'-Phosphoribosyl)-5-amino-4-(N-succinocarboxamide)-imidazole <=> 1-(5'-Phosphoribosyl)-5-amino-4-imidazolecarboxamide. 1-(5'-Phosphoribosyl)-5-amino-4-(N-succinocarboxamide)-imidazole <=> Fumarate + 1-(5'-Phosphoribosyl)-5-amino-4-imidazolecarboxamide (R04559, EC 4.3.2.2). Catalysed by adenylosuccinate lyase: purB (ABWH89_13755).
Step 10: 1-(5'-Phosphoribosyl)-5-amino-4-imidazolecarboxamide => 1-(5'-Phosphoribosyl)-5-formamido-4-imidazolecarboxamide. 10-Formyltetrahydrofolate + 1-(5'-Phosphoribosyl)-5-amino-4-imidazolecarboxamide <=> Tetrahydrofolate + 1-(5'-Phosphoribosyl)-5-formamido-4-imidazolecarboxamide (R04560, EC 2.1.2.3). Catalysed by phosphoribosylaminoimidazolecarboxamide formyltransferase / IMP cyclohydrolase: purH (ABWH89_03430).
Step 11: 1-(5'-Phosphoribosyl)-5-formamido-4-imidazolecarboxamide <=> IMP. IMP + H2O <=> 1-(5'-Phosphoribosyl)-5-formamido-4-imidazolecarboxamide (R01127, EC 3.5.4.10). Catalysed by phosphoribosylaminoimidazolecarboxamide formyltransferase / IMP cyclohydrolase: purH.

[Guanine ribonucleotide biosynthesis, IMP => GDP,GTP (module M00050, complete in this genome)]
Step 1: IMP => Xanthosine 5'-phosphate. IMP + NAD+ + H2O <=> Xanthosine 5'-phosphate + NADH + H+ (R01130, EC 1.1.1.205). Catalysed by IMP dehydrogenase: guaB (ABWH89_21630).
Step 2: Xanthosine 5'-phosphate => GMP. ATP + Xanthosine 5'-phosphate + Ammonia <=> AMP + Diphosphate + GMP (R01230, EC 6.3.5.2). Catalysed by GMP synthase (glutamine-hydrolysing): ABWH89_03700. Alternatively: ATP + Xanthosine 5'-phosphate + L-Glutamine + H2O <=> AMP + Diphosphate + GMP + L-Glutamate (R01231, EC 6.3.5.2). Catalysed by GMP synthase (glutamine-hydrolysing): ABWH89_03700.
Step 3: GMP <=> GDP. ATP + GMP <=> ADP + GDP (R00332, EC 2.7.4.8). Catalysed by guanylate kinase: gmk (ABWH89_17880).
Step 4: GDP <=> GTP. ATP + GDP <=> ADP + GTP (R00330, EC 2.7.4.6). Catalysed by nucleoside-diphosphate kinase: ndk (ABWH89_17765).

[Adenine ribonucleotide biosynthesis, IMP => ADP,ATP (module M00049, complete in this genome)]
Step 1: IMP => N6-(1,2-Dicarboxyethyl)-AMP. Reaction R01135.
Step 2: N6-(1,2-Dicarboxyethyl)-AMP => AMP. N6-(1,2-Dicarboxyethyl)-AMP <=> Fumarate + AMP (R01083, EC 4.3.2.2). Catalysed by adenylosuccinate lyase: purB.
Step 3: AMP <=> ADP. Reaction R00127 or R00333.
Step 4: ADP <=> ATP. ATP + NDP <=> ADP + Nucleoside triphosphate (R00331, EC 2.7.4.6). Catalysed by nucleoside-diphosphate kinase: ndk.

[Guanine ribonucleotide degradation, GMP => Urate (module M00959, partly present)]
Step 1: GMP => Guanosine. GMP + H2O <=> Guanosine + Orthophosphate (R01227, EC 3.1.3.5). Catalysed by 5'/3'-nucleotidase: surE (ABWH89_14465).
Step 2: Guanosine <=> Guanine. Reaction R02147.
Step 3: Guanine => Xanthine. Guanine + H2O <=> Xanthine + Ammonia (R01676, EC 3.5.4.3). Catalysed by guanine deaminase: guaD (ABWH89_20060).
Step 4: Xanthine => Urate. Xanthine + NAD+ + H2O <=> Urate + NADH + H+ (R02103, EC 1.17.1.4). Catalysed by xanthine dehydrogenase YagT iron-sulfur-binding subunit: ABWH89_15485.

[Further reactions]
- IMP => Inosine. IMP + H2O <=> Inosine + Orthophosphate (R01126, EC 3.1.3.5). Catalysed by 5'/3'-nucleotidase: surE.
- AMP => Adenosine. AMP + H2O <=> Adenosine + Orthophosphate (R00183, EC 3.1.3.5). Catalysed by 5'/3'-nucleotidase: surE.
- Hypoxanthine => Xanthine. Hypoxanthine + NAD+ + H2O <=> Xanthine + NADH + H+ (R01768, EC 1.17.1.4). Catalysed by xanthine dehydrogenase YagT iron-sulfur-binding subunit: ABWH89_15485.
- 5-Hydroxyisourate => 5-Hydroxy-2-oxo-4-ureido-2,5-dihydro-1H-imidazole-5-carboxylate. 5-Hydroxyisourate + H2O <=> 5-Hydroxy-2-oxo-4-ureido-2,5-dihydro-1H-imidazole-5-carboxylate (R06601, EC 3.5.2.17). Catalysed by 5-hydroxyisourate hydrolase: uraH (ABWH89_20065).
- (S)-Allantoin <=> Allantoate. (S)-Allantoin + H2O <=> Allantoate (R02425, EC 3.5.2.5). Catalysed by allantoinase: puuE (ABWH89_20080).
- Allantoate <=> Urea. Allantoate + H2O <=> (S)-Ureidoglycolate + Urea (R02422, EC 3.5.3.4). Catalysed by allantoicase: alc (ABWH89_22420).
- Adenine => Hypoxanthine. Adenine + H2O <=> Hypoxanthine + Ammonia (R01244, EC 3.5.4.2). Catalysed by adenine deaminase: ade (ABWH89_08385).
- Hypoxanthine => IMP. IMP + Diphosphate <=> Hypoxanthine + 5-Phospho-alpha-D-ribose 1-diphosphate (R01132, EC 2.4.2.8). Catalysed by hypoxanthine phosphoribosyltransferase: hpt (ABWH89_05325).
- dADP <=> dATP. ATP + dADP <=> ADP + dATP (R01137, EC 2.7.4.6). Catalysed by nucleoside-diphosphate kinase: ndk.
- dAMP <=> Deoxyadenosine. dAMP + H2O <=> Deoxyadenosine + Orthophosphate (R02088, EC 3.1.3.5, 3.1.3.89). Catalysed by 5'/3'-nucleotidase: surE; 5'-nucleotidase: ABWH89_11475.
- Xanthine => Xanthosine 5'-phosphate. Xanthosine 5'-phosphate + Diphosphate <=> Xanthine + 5-Phospho-alpha-D-ribose 1-diphosphate (R02142, EC 2.4.2.22, 2.4.2.8). Catalysed by hypoxanthine phosphoribosyltransferase: hpt; xanthine phosphoribosyltransferase: gpt (ABWH89_14200).
- Xanthosine 5'-phosphate => Xanthosine. Xanthosine 5'-phosphate + H2O <=> Xanthosine + Orthophosphate (R02719, EC 3.1.3.5). Catalysed by 5'/3'-nucleotidase: surE.
- (S)-Ureidoglycine => (S)-Ureidoglycolate. (S)-Ureidoglycine + H2O <=> (S)-Ureidoglycolate + Ammonia (R05554, EC 3.5.3.26). Catalysed by (S)-ureidoglycine aminohydrolase: allE (ABWH89_09515).
- Urea => HCO3- + Ammonia. Urea + 2 H2O <=> HCO3- + 2 Ammonia (R13420, EC 3.5.1.5). Catalysed by urease subunit alpha: ureC (ABWH89_20165).
- ATP => AMP. ATP + H2O <=> AMP + Diphosphate (R00087, EC 3.6.1.9). Catalysed by nucleoside triphosphate diphosphatase: mazG (ABWH89_15720).
- 3',5'-Cyclic AMP => AMP. 3',5'-Cyclic AMP + H2O <=> AMP (R00191, EC 3.1.4.53). Catalysed by 3',5'-cyclic-AMP phosphodiesterase: ABWH89_12610.
- Guanine => GMP. GMP + Diphosphate <=> Guanine + 5-Phospho-alpha-D-ribose 1-diphosphate (R01229, EC 2.4.2.22, 2.4.2.8). Catalysed by hypoxanthine phosphoribosyltransferase: hpt; xanthine phosphoribosyltransferase: gpt.
- dGDP <=> dGTP. ATP + dGDP <=> ADP + dGTP (R01857, EC 2.7.4.6). Catalysed by nucleoside-diphosphate kinase: ndk.
- dGMP <=> Deoxyguanosine. dGMP + H2O <=> Deoxyguanosine + Orthophosphate (R01968, EC 3.1.3.5, 3.1.3.89). Catalysed by 5'/3'-nucleotidase: surE; 5'-nucleotidase: ABWH89_11475.
- dGMP <=> dGDP. ATP + dGMP <=> ADP + dGDP (R02090, EC 2.7.4.8). Catalysed by guanylate kinase: gmk.
- N6-Succino-2-amino-2'-deoxyadenylate => dZMP. N6-Succino-2-amino-2'-deoxyadenylate <=> dZMP + Fumarate (R12851, EC 4.3.2.2). Catalysed by adenylosuccinate lyase: purB.
- dZMP => dZDP. dZMP + ATP <=> dZDP + ADP (R12852, EC 2.7.4.8). Catalysed by guanylate kinase: gmk.
- dZDP => dZTP. dZDP + ATP <=> dZTP + ADP (R12853, EC 2.7.4.6). Catalysed by nucleoside-diphosphate kinase: ndk.
- GTP => GMP. GTP + H2O <=> GMP + Diphosphate (R00426, EC 3.6.1.9). Catalysed by nucleoside triphosphate diphosphatase: mazG.
- IDP <=> ITP. ATP + IDP <=> ADP + ITP (R00722, EC 2.7.4.6). Catalysed by nucleoside-diphosphate kinase: ndk.
- ITP => IMP. ITP + H2O <=> IMP + Diphosphate (R00720, EC 3.6.1.66, 3.6.1.8). Catalysed by nucleoside triphosphate diphosphatase: mazG.
- dIDP <=> dITP. ATP + dIDP <=> ADP + dITP (R03530, EC 2.7.4.6). Catalysed by nucleoside-diphosphate kinase: ndk.
- 3'-AMP => Adenosine. 3'-AMP + H2O <=> Adenosine + Orthophosphate (R01562, EC 3.1.3.6). Catalysed by 5'/3'-nucleotidase: surE.
- Guanosine 3'-phosphate => Guanosine. Guanosine 3'-phosphate + H2O <=> Guanosine + Orthophosphate (R02148, EC 3.1.3.6). Catalysed by 5'/3'-nucleotidase: surE.
- Sulfate => Adenylyl sulfate. ATP + Sulfate <=> Diphosphate + Adenylyl sulfate (R00529, EC 2.7.7.4). Catalysed by sulfate adenylyltransferase subunit 1: cysN (ABWH89_19025); sulfate adenylyltransferase subunit 2: cysD (ABWH89_19020).

[Modules complete in this genome]
- De novo purine biosynthesis, PRPP + glutamine => IMP (M00048)
- Adenine ribonucleotide biosynthesis, IMP => ADP,ATP (M00049)
- Guanine ribonucleotide biosynthesis, IMP => GDP,GTP (M00050)
